# Amino sugar and nucleotide sugar metabolism - Thiomicrolovo subterrani
KEGG pathway tsub00520
Organism: Thiomicrolovo subterrani (Prokaryotes > Bacteria > Campylobacterota > Thiomicrolovo)
Projected from a reference pathway through KEGG orthologs, so not all of it need apply to this organism.
Only part of this genome's gene assignments is listed here.
Class: Metabolism > Glycan biosynthesis and metabolism

## UDP-MurNAc biosynthesis, Fru-6P => UDP-MurNAc (module M00995, complete in this genome)
Step 1: D-Fructose 6-phosphate => D-Glucosamine 6-phosphate. L-Glutamine + D-Fructose 6-phosphate <=> L-Glutamate + D-Glucosamine 6-phosphate (R00768, EC 2.6.1.16). Catalysed by glutamine---fructose-6-phosphate transaminase (isomerizing): glmS (WCX49_11205).
Step 2: D-Glucosamine 6-phosphate <=> alpha-D-Glucosamine 1-phosphate. Reaction R02060.
Step 3: alpha-D-Glucosamine 1-phosphate => N-Acetyl-alpha-D-glucosamine 1-phosphate. Acetyl-CoA + alpha-D-Glucosamine 1-phosphate <=> CoA + N-Acetyl-alpha-D-glucosamine 1-phosphate (R05332, EC 2.3.1.157). Catalysed by bifunctional UDP-N-acetylglucosamine pyrophosphorylase / glucosamine-1-phosphate N-acetyltransferase: glmU (WCX49_05500).
Step 4: N-Acetyl-alpha-D-glucosamine 1-phosphate => UDP-N-acetyl-alpha-D-glucosamine. UTP + N-Acetyl-alpha-D-glucosamine 1-phosphate <=> Diphosphate + UDP-N-acetyl-alpha-D-glucosamine (R00416, EC 2.7.7.23). Catalysed by bifunctional UDP-N-acetylglucosamine pyrophosphorylase / glucosamine-1-phosphate N-acetyltransferase: glmU.
Step 5: UDP-N-acetyl-alpha-D-glucosamine => UDP-N-acetyl-3-(1-carboxyvinyl)-D-glucosamine. Phosphoenolpyruvate + UDP-N-acetyl-alpha-D-glucosamine <=> UDP-N-acetyl-3-(1-carboxyvinyl)-D-glucosamine + Orthophosphate (R00660, EC 2.5.1.7). Catalysed by UDP-N-acetylglucosamine 1-carboxyvinyltransferase: murA (WCX49_10410).
Step 6: UDP-N-acetyl-3-(1-carboxyvinyl)-D-glucosamine => UDP-N-acetylmuramate. Reaction R03191 or R03192.

## UDP-Glc biosynthesis, Glc => UDP-Glc (module M00549, complete in this genome)
Step 1: alpha-D-Glucose => alpha-D-Glucose 6-phosphate. ATP + alpha-D-Glucose <=> ADP + alpha-D-Glucose 6-phosphate (R01786, EC 2.7.1.2). Catalysed by glucokinase: glk (WCX49_03760).
Step 2: alpha-D-Glucose 6-phosphate <=> D-Glucose 1-phosphate. D-Glucose 1-phosphate <=> alpha-D-Glucose 6-phosphate (R00959, EC 5.4.2.2). Catalysed by phosphoglucomutase: pgm (WCX49_00160).
Step 3: D-Glucose 1-phosphate <=> UDP-glucose. UTP + D-Glucose 1-phosphate <=> Diphosphate + UDP-glucose (R00289, EC 2.7.7.9). Catalysed by UTP--glucose-1-phosphate uridylyltransferase: galU (WCX49_08035).

## Further reactions
  UDP-glucose <=> UDP-alpha-D-galactose (R00291, EC 5.1.3.2). Catalysed by UDP-glucose 4-epimerase: galE (WCX49_11695).
  Chitobiose => N-Acetyl-D-glucosamine. Chitobiose + H2O <=> 2 N-Acetyl-D-glucosamine (R00022, EC 3.2.1.52). Catalysed by beta-N-acetylhexosaminidase: WCX49_09015.

## Modules complete in this genome
  UDP-Glc biosynthesis, Glc => UDP-Glc (M00549)
  UDP-GlcNAc biosynthesis, prokaryotes, Fru-6P => UDP-GlcNAc (M00909)
  UDP-MurNAc biosynthesis, Fru-6P => UDP-MurNAc (M00995)
